luteolinidin 5-O-glucoside biosynthesis

Organism: Vitis vinifera
Source: GrapeCyc enzyme list, placed on PMN pathways by enzyme name (computationally predicted pathway/genome database)

Reactions in order:
1. (2S)-eriodictyol + NADPH + 2 H+ => luteoforol + NADP+ (EC 1.1.1.234; RXN-14422)
   no enzyme is linked to this step in the database
2. luteoforol + dioxygen + 2-oxoglutarate + H+ => luteolinidin + succinate + CO2 + 2 H2O (EC 1.14.20.-; RXN-14423)
   no enzyme is linked to this step in the database
3. UDP-α-D-glucose + luteolinidin => luteolinidin 5-O-glucoside + UDP + 2 H+ (EC 2.4.1.-; RXN-14424)
   enzyme: luteolinidin 5-O-glucosyltransferase, encoded by Vitvi16g04356, Vitvi16g01150

Genes (2): Vitvi16g04356, Vitvi16g01150

Identifier: PWY-7252
Pathway class: Anthocyanin Biosynthesis
Linked pathways: (2S)-eriodictyol -> luteolin biosynthesis
Expected taxonomic range: Viridiplantae
Expected taxonomic range: Viridiplantae
References: PMID 11402179, 15944692, 16832053, 12667486, 20458497

Summary (from the reference record of this pathway):
Anthocyanins can be divided in two groups, the common 3-hydroxyanthocyanins which bear a hydroxyl group at the 3-position of the C-ring and the rare 3-deoxyanthocyanidins which are lacking this hydroxyl group. 3-Deoxyanthocyanidins are found mostly in mosses and ferns and have been reported in higher plants especially in the New World angiosperm families Gesneriaceae and Bignoniaceae and some members of the Poaceae such as maize, sorghum and sugarcane. In the highly developed Gesneriaceae species the 3-deoxyanthocyanidins are mostly involved in providing orange-red to scarlet flower colors which have been discussed as attractants for bird pollinators. In addition, they are known to be induced as phytoalexins in response to pathogenic attacks in apple and sorghum [PMID 12667486]. The occurrence of the 3-deoxyanthocyanidins apigeninidin and luteolinidin (this pathway) has been reported from petals of Sinningia cardinalis and silk tissue of maize. Both 3-deoxyanthocyanidins are precursors to the corresponding 5-O-glucosides, i.e. apigeninidin 5-O-glucoside (see apigeninidin 5-O-glucoside biosynthesis) and luteolinidin 5-O-glucoside (this pathway) and the polymerized phlobaphenes in maize [PMID 11402179]. The first committed step of the pathway is the reduction of the respective flavanones forming flavan 4-ols. The structures of the flavan 4-ols have been questioned and a retrodihydrochalcone structure (2,4,4',6-tetrahydroxydihydrochalcone) proposed instead. However, further research is needed to address this question in more detail. Eriodictyol is the flavanone that starts the luteolinidin 5-O-glucoside biosynthesis. The flavanone 4-reductase catalyzing this reaction has been purified and characterized from Sinningia and maize. It could be demonstrated that the enzyme had a dual activity as it also accepted dihydroflavonols, hence acted as dihydroflavonol 4-reductase (DFR)/flavanone 4-reductase (FNR). The formation of 3-deoxyanthocyanins is influenced by the activity of the flavonoid 3-hydroxylase (F3H), an enzyme involved in the formation of 3-hydroxyanthocyanins, which also competes for the available flavanones. Is the F3H inhibited, e.g in prohexadione-calcium treated Malus [PMID 12667486] or naturally absent or suppressed in certain genotypes the flavanone 4-reductase directs the substrate flow towards the 3-deoxyanthocyanin biosynthesis as no flavan-3,4-diols are available for the dihydroflavonol 4-reductase to act on. The specific anthocyanidin synthase activity which converts the flavanones (here luteoforol) to the 3-deoxyanthocyanidins, i.e. luteolinidin has been shown to be expressed in petals of Sinningia but has not yet been purified and characterized. The final step in the pathway is the formation of the 5-O-glucosides which is catalyzed by the 3-deoxyanthocyanin 5-Oglucosyltransferase. This enzyme has been identified and biochemically characterized in petals of Sinningia cardinalis and shown to be very specific for the 3-deoxyanthocyanidins luteolinidin (this pathway) and apigeninidin because it did not accept any other flavonoid substrates (flavonols, flavones, flavanones, 3-hydroxyanthocyanidins) [PMID 20458497]. It has been classified as an UGT88 enzyme, a phylogenetic clade which involves anthocyanidin 5,3-O-glycosyltransferase (see rose anthocyanin biosynthesis I (via cyanidin 5-O-β-D-glucoside)) [PMID 15944692] and chalcone 4'-O-glucosyltransferase (see aurone biosynthesis) [PMID 16832053].
